A KEGG organism pathway
Organism: Treponema brennaborense (Prokaryotes > Bacteria > Spirochaetota > Treponema)
The steps and any description are KEGG's general ones. This genome's genes are matched to them by orthology.

[Reactions]
  L-Methionine => S-Adenosyl-L-methionine. Orthophosphate + Diphosphate + S-Adenosyl-L-methionine <=> ATP + L-Methionine + H2O (R00177, EC 2.5.1.6). Catalysed by S-adenosylmethionine synthetase: Trebr_0348.
  cis-beta-D-Glucosyl-2-hydroxycinnamate => cis-2-Hydroxycinnamate. cis-beta-D-Glucosyl-2-hydroxycinnamate + H2O <=> cis-2-Hydroxycinnamate + D-Glucose (R04998, EC 3.2.1.21). Catalysed by beta-glucosidase: Trebr_2319.
  3-Dehydroshikimate => 3,5-Dehydroshikimate. 3-Dehydroshikimate + NADP+ <=> 3,5-Dehydroshikimate + NADPH + H+ (R12885, EC 1.1.1.25). Catalysed by 3-dehydroquinate dehydratase / shikimate dehydrogenase: Trebr_2196.

[Compounds on the reference map, across all species]
S-Adenosyl-L-methionine; Acetyl-CoA; Oxaloacetate; L-Aspartate; L-Methionine; Phosphoenolpyruvate; L-Tryptophan; L-Phenylalanine; L-Tyrosine; Malonyl-CoA; Anthranilate; Agmatine; p-Coumaroyl-CoA; Chorismate; Prephenate; Caffeoyl-CoA; Geranylgeranyl diphosphate; Feruloyl-CoA; trans-Cinnamate; trans,trans-Farnesyl diphosphate; Indole; Shikimate; Coniferyl alcohol; Squalene; Bergaptol; Xanthotoxol; (S)-2,3-Epoxysqualene; 1-O-Galloyl-beta-D-glucose; 3-(2-Hydroxyphenyl)propanoate; Gallate; Scopolin; Bergapten; Scopoletin; trans-2-Hydroxycinnamate; Xanthotoxin; Isopimpinellin; Dihydrocoumarin; 3-Dehydroshikimate; 5-Hydroxyxanthotoxin; Indoleglycerol phosphate; p-Coumaroylagmatine; Pentagalloylglucose; DIMBOA-glucoside; trans-beta-D-Glucosyl-2-hydroxycinnamate; Nicotianamine; (+)-Pinoresinol; cis-2-Hydroxycinnamate; cis-beta-D-Glucosyl-2-hydroxycinnamate; Coumarin; Zeaxanthin; Dronabinol; Cannabidiol; Gramine; Hordatine A; Hordatine B; Crocetin; Crocin; beta-Amyrin; Echinocystic acid; Ginsenoside Rg1; Quillaic acid; Angelicin; Esculetin; Fraxetin; Marmesin; Psoralen; Scoparone; Umbelliferone; Deoxypodophyllotoxin; Dihydroanhydropodorhizol; Lariciresinol; Matairesinol; Cannabidiolic acid; Podophyllotoxin; 3-Hydroxyindolin-2-one; Indolin-2-one; 2'-Deoxymugineic acid; 3''-Deamino-3''-oxonicotianamine; Mugineic acid; 3-Epihydroxymugineic acid; 3-Epihydroxy-2'-deoxymugineic acid; HBOA; DIBOA; DIBOA-glucoside; Picrocrocin; Safranal; Oleanolic acid; trans-Crocetin (beta-D-glucosyl) (beta-D-gentibiosyl) ester; TRIBOA-glucoside; Isoscopoletin; Osthenol; Demethylsuberosin; Secoisolariciresinol; Feruloylagmatine; (+)-Columbianetin; Crocetin dialdehyde; (3S)-3-Hydroxycyclocitral; Dammarenediol-II; beta-D-Glucosyl crocetin; Bis(beta-D-glucosyl) crocetin; beta-D-Gentiobiosyl crocetin; Cannabigerolate; 3,5,7-Trioxododecanoyl-CoA; 2,4-Dihydroxy-6-pentylbenzoate; (-)-Lariciresinol; (-)-Pinoresinol; (+)-Secoisolariciresinol; Ginsenoside Rb1; Protopanaxadiol; Protopanaxatriol; Ginsenoside Rd; Ginsenoside Rg3; Ginsenoside F2; Ginsenoside F1; beta-Citraurin; Bursehernin; (-)-5'-Demethylyatein; Pluviatolide; 6-Hydroxyferuloyl-CoA; 3-(Aminomethyl)indole; (1H-Indol-3-yl)-N-methylmethanamine; Delta9-Tetrahydrocannabinolate; Sideretin; 2,4-Dihydroxycinnamoyl-CoA; Ginsenoside C-K; (20S)-Ginsenoside Rh2; Ginsenoside Rh1; Bergamottin; Epoxybergamottin; 6',7'-Dihydroxybergamottin; 3,5-Dehydroshikimate; 5,8-Dihydroxypsoralen; 8-Hydroxybergapten; 6,7,8-Trihydroxycoumarin; Quillaic acid 3-O-beta-D-glucuronide; Quillaic acid 3-O-beta-D-galactosyl-1,2-beta-D-glucuronide; Quillaic acid 3-O-beta-D-xylosyl-1,3-(beta-D-galactosyl-1,2)-beta-D-glucuronide; Quillaic acid 3-O-alpha-L-rhamnosyl-1,3-(beta-D-galactosyl-1,2)-beta-D-glucuronide; Quillaic acid 3-O-beta-D-xylosyl-1,3-(beta-D-galactosyl-1,2)-beta-D-glucuronide-28-O-beta-D-fucoside; Quillaic acid 3-O-alpha-L-rhamnosyl-1,3-(beta-D-galactosyl-1,2)-beta-D-glucuronide-28-O-beta-D-fucoside; Quillaic acid 3-O-beta-D-xylosyl-1,3-(beta-D-galactosyl-1,2)-beta-D-glucuronide-28-O-alpha-L-rhamnosyl-1,2-beta-D-fucoside; Quillaic acid 3-O-alpha-L-rhamnosyl-1,3-(beta-D-galactosyl-1,2)-beta-D-glucuronide-28-O-alpha-L-rhamnosyl-1,2-beta-D-fucoside; Quillaic acid 3-O-beta-D-xylosyl-1,3-(beta-D-galactosyl-1,2)-beta-D-glucuronide-28-O-beta-D-xylosyl-1,4-alpha-L-rhamnosyl-1,2-beta-D-fucoside; Quillaic acid 3-O-alpha-L-rhamnosyl-1,3-(beta-D-galactosyl-1,2)-beta-D-glucuronide-28-O-beta-D-xylosyl-1,4-alpha-L-rhamnosyl-1,2-beta-D-fucoside; Quillaic acid 3-O-beta-D-xylosyl-1,3-(beta-D-galactosyl-1,2)-beta-D-glucuronide-28-O-beta-D-xylosyl-1,3-beta-D-xylosyl-1,4-alpha-L-rhamnosyl-1,2-beta-D-fucoside; Quillaic acid 3-O-alpha-L-rhamnosyl-1,3-(beta-D-galactosyl-1,2)-beta-D-glucuronide-28-O-beta-D-xylosyl-1,3-beta-D-xylosyl-1,4-alpha-L-rhamnosyl-1,2-beta-D-fucoside; Quillaic acid 3-O-beta-D-xylosyl-1,3-(beta-D-galactosyl-1,2)-beta-D-glucuronide-28-O-beta-D-apiosyl-1,3-beta-D-xylosyl-1,4-alpha-L-rhamnosyl-1,2-beta-D-fucoside; Quillaic acid 3-O-alpha-L-rhamnosyl-1,3-(beta-D-galactosyl-1,2)-beta-D-glucuronide-28-O-beta-D-apiosyl-1,3-beta-D-xylosyl-1,4-alpha-L-rhamnosyl-1,2-beta-D-fucoside; Quillaic acid 3-O-beta-D-xylosyl-1,3-(beta-D-galactosyl-1,2)-beta-D-glucuronide 28-O-beta-D-apiosyl-1,3-beta-D-xylosyl-1,4-(beta-D-glucosyl-1,3)-alpha-L-rhamnosyl-1,2-(alpha-L-rhamnosyl-1,3)-4-O-acetyl-beta-D-fucoside

Name of this pathway: Biosynthesis of various plant secondary metabolites - Treponema brennaborense
KEGG pathway tbe00999
Class: Metabolism > Biosynthesis of other secondary metabolites

[Related pathways]
  Glycolysis / Gluconeogenesis; Citrate cycle (TCA cycle); Cysteine and methionine metabolism; Phenylalanine, tyrosine and tryptophan biosynthesis; Terpenoid backbone biosynthesis
